EMBL GEMs Nocardiopsis chromatogenes YIM 90109: Amino Acid Metabolism
Organism: Nocardiopsis chromatogenes YIM 90109
3 reactions and 5 genes.
The model file names no subsystems; reactions are grouped by the subsystem or pathway that their identifiers have in BiGG, VMH, KEGG or MetaCyc, so a group may be only a fragment of its pathway.

1. L-alanine dehydrogenase (ALAD_L), EC 1.4.1.1
   L-Alanine + H2O + Nicotinamide adenine dinucleotide => H+ + Nicotinamide adenine dinucleotide - reduced + Ammonium + Pyruvate  (cytosol)
   Genes: WP_017622430.1

2. Pyridoxal-5-phosphate synthase (PLPS)
   Glyceraldehyde 3-phosphate + L-Glutamine + Alpha-D-Ribose 5-phosphate => L-Glutamate + H+ + 3 H2O + Phosphate + Pyridoxal 5'-phosphate  (cytosol)
   Genes: WP_020380478.1 and WP_026123691.1

3. Ornithine transacetylase (ORNTAC), EC 2.3.1.35
   N2-Acetyl-L-ornithine + L-Glutamate <=> N-Acetyl-L-glutamate + Ornithine  (cytosol)
   Genes: WP_017625740.1 or WP_017626026.1

Genes: WP_017622430.1, WP_017625740.1, WP_017626026.1, WP_020380478.1, WP_026123691.1